Organism: Metallosphaera yellowstonensis MK1. Proteins placed by automatic annotation (unreviewed entries).

Member: methylisocitrate lyase (EC 4.1.3.30). Genes: MetMK1DRAFT_00019150 (H2C5U2)
  (2S,3R)-3-hydroxybutane-1,2,3-tricarboxylate = pyruvate + succinate [RHEA:16809]

Pathway: propanoate degradation (organic acid metabolism) in Metallosphaera yellowstonensis MK1.
